Coenzyme metabolism > iron-sulfur cluster assembly machinery > cytosolic CIA system
Sequoiadendron giganteum, MapMan bin assignment (PLAZA 5.0)

Identifier: 7.11.3
Parent bin: Coenzyme metabolism > iron-sulfur cluster assembly machinery
Child terms with annotated genes: Coenzyme metabolism > iron-sulfur cluster assembly machinery > cytosolic CIA system > assembly phase (4); Coenzyme metabolism > iron-sulfur cluster assembly machinery > cytosolic CIA system > transfer phase (5)

Coenzyme metabolism > iron-sulfur cluster assembly machinery > cytosolic CIA system > assembly phase (4):
SEGI_19284, SEGI_23700, SEGI_31184, SEGI_32675

Coenzyme metabolism > iron-sulfur cluster assembly machinery > cytosolic CIA system > transfer phase (5):
SEGI_15851, SEGI_25839, SEGI_26537, SEGI_38161, SEGI_40271
